Amino acids and related molecules in Xanthomonas campestris pv campestris str ATCC 33913
Subsystem of EMBL GEMs Xanthomonas campestris pv campestris str ATCC 33913, a genome-scale metabolic model of Xanthomonas campestris pv campestris str ATCC 33913. It holds 7 reactions and 4 genes.
The model file names no subsystems; reactions are grouped by the subsystem or pathway that their identifiers have in BiGG, VMH, KEGG or MetaCyc, so a group may be only a fragment of its pathway.

1. Arginase, EC 3.5.3.1
   L-Arginine + H2O → Urea + L Ornithine  (cytosol)
   Genes: NP_639266.1

2. Ornithine carbamoyltransferase, EC 2.1.3.3
   Carbamoyl phosphate + L Ornithine ⇌ L-Citrulline + H+ + Phosphate  (cytosol)
   Genes: NP_637604.1

3. Dihydroxy acid dehydratase  2 3 dihydroxy 3 methylpentanoate
   (R)-2,3-Dihydroxy-3-methylpentanoate → H2O + R 2 Oxo 3 methylpentanoate  (cytosol)

4. Isoleucine dehydrogenase, EC 1.4.1.20, 1.4.1.9
   H2O + L-Isoleucine + Nicotinamide adenine dinucleotide ⇌ H+ + Nicotinamide adenine dinucleotide - reduced + Ammonium + R 2 Oxo 3 methylpentanoate  (cytosol)
   Genes: NP_636673.1

5. Formimidoylglutamase, EC 3.5.3.8
   H2O + N-Formimidoyl-L-glutamate → L-Glutamate + Formamide  (cytosol)

6. Histidinol phosphate transaminase, EC 2.6.1.9
   L-Glutamate + 3-(Imidazol-4-yl)-2-oxopropyl phosphate → 2-Oxoglutarate + H+ + L-Histidinol phosphate  (cytosol)
   Genes: NP_636940.1

7. Methylmalonate semialdehyde dehydrogenase  acylating
   Coenzyme A + Nicotinamide adenine dinucleotide + S Methylmalonate semialdehyde → CO2 + Nicotinamide adenine dinucleotide - reduced + Propanoyl-CoA  (cytosol)